Chondroitin sulfate biosynthesis in Acromyrmex echinatior

Class: Glycan metabolism. Proteins placed by automatic annotation (unreviewed entries).

Member: protein xylosyltransferase (EC 2.4.2.26). Genes: G5I_00201 (F4W496)
  L-seryl-[protein] + UDP-alpha-D-xylose = 3-O-(beta-D-xylosyl)-L-seryl-[protein] + UDP + H(+) [RHEA:50192]
